# Apoptosis - Phyllostomus hastatus (greater spear-nosed bat)
KEGG pathway phas04210
Organism: Phyllostomus hastatus (greater spear-nosed bat) (Eukaryotes > Animals > Mammals > Chiroptera)
The steps and any description are KEGG's general ones. This genome's genes are matched to them by orthology.
Class: Cellular Processes > Cell growth and death

Apoptosis is a genetically programmed process for the elimination of damaged or redundant cells by activation of caspases (aspartate-specific cysteine proteases). The onset of apoptosis is controlled by numerous interrelating processes. The 'extrinsic' pathway involves stimulation of members of the tumor necrosis factor (TNF) receptor subfamily, such as TNFRI, CD95/Fas or TRAILR (death receptors), located at the cell surface, by their specific ligands, such as TNF-alpha, FasL or TRAIL, respectively. The 'intrinsic' pathway is activated mainly by non-receptor stimuli, such as DNA damage, ER stress, metabolic stress, UV radiation or growth-factor deprivation. The central event in the 'intrinsic' pathway is the mitochondrial outer membrane permeabilization (MOMP), which leads to the release of cytochrome c. These two pathways converge at the level of effector caspases, such as caspase-3 and caspase-7. The third major pathway is initiated by the constituents of cytotoxic granules (e.g. Perforin and Granzyme B) that are released by CTLs (cytotoxic T-cells) and NK (natural killer) cells. Granzyme B, similarly to the caspases, cleaves its substrates after aspartic acid residues, suggesting that this protease has the ability to activate members of the caspase family directly. It is the balance between the pro-apoptotic and anti-apoptotic signals that eventually determines whether cells will undergo apoptosis, survive or proliferate. TNF family of ligands activates anti-apoptotic or cell-survival signals as well as apoptotic signals. NGF and Interleukin-3 promotes the survival, proliferation and differentiation of neurons or hematopoietic cells, respectively. Withdrawal of these growth factors leads to cell death, as described above.

## Interactions and regulation (reference wiring, genes placed by orthology)
TNFSF10 activates 123828317 [TNFRSF10A_B].
123828317 [TNFRSF10A_B] activates FADD.
FADD activates CASP8 and CASP10.
CASP10 activates BID/123819053 [BID].
CASP8 activates CASP6, CASP3, CASP7 and BID/123819053 [BID].
CASP6 inhibits LMNA/LMNB2/LMNB1 and ACTB/ACTG1.
CASP7 inhibits PARP1 group (PARP1, PARP2, PARP4, 123830457 [PARP3_4], 123830458 [PARP3_4]) and ACTB/ACTG1.
CASP3 inhibits SPTAN1, PARP1 group, DFFA and ACTB/ACTG1.
FASLG activates FAS.
FAS activates FADD and DAXX.
DAXX activates MAP3K5.
MAP3K5 activates MAPK10/MAPK9/MAPK8 by phosphorylation.
MAPK10/MAPK9/MAPK8 inhibits BCL2L1 and BCL2 by phosphorylation.
MAPK10/MAPK9/MAPK8 activates BID/123819053 [BID].
MAPK10/MAPK9/MAPK8 activates BAD, JUN and FOS by phosphorylation.
BAD inhibits BCL2.
BCL2 inhibits BAX and BAK1.
BCL2L1 inhibits BAX and BAK1.
FOS induces expression of TP53, FAS, FASLG, BCL2L11 and HRK.
JUN induces expression of TP53, FAS, FASLG, BCL2L11 and HRK.
CFLAR inhibits CASP8 and CASP10.
The complex of TRAF2 + ERN1 activates MAP3K5.
EIF2AK3 phosphorylates EIF2S1.
EIF2S1 activates ATF4.
ATF4 induces expression of DDIT3.
DDIT3 indirectly inhibits BCL2L1 and BCL2.
Calcium cation activates CAPN1/CAPN2.
CAPN1/CAPN2 activates 123818526 [CASP12].
123818526 [CASP12] activates CASP3 and CASP7.
NOL3 represses expression of CASP8.
123820443 [GZMB]/123820457 [GZMB] inhibits TUBA1C group (TUBA1C, TUBA8, TUBA3C, TUBAL3, 123806560 [TUBA], 123812863 [TUBA], 123828105 [TUBA]), MCL1, LMNA/LMNB2/LMNB1, PARP1 group and DFFA.
123820443 [GZMB]/123820457 [GZMB] activates CASP3, CASP7, CASP8 and BID/123819053 [BID].
TNF activates TNFRSF1A.
TNFRSF1A activates the complex of FADD + TRADD and the complex of TRAF2 + RIPK1 + TRADD.
The complex of FADD + TRADD activates CASP8 and CASP10.
TRAF2 activates DAB2IP and MAP3K14.
DAB2IP activates MAP3K5.
MAP3K14 activates CHUK/IKBKB/IKBKG by phosphorylation.
CHUK/IKBKB/IKBKG phosphorylates NFKBIA.
NFKBIA dissociates from NFKB1/RELA.
NFKB1/RELA induces expression of PTPN13, CFLAR, BIRC2 group (BIRC2, BIRC3, XIAP, BIRC5, 123826954 [BIRC5]), GADD45B/GADD45G/GADD45A, TRAF1/TRAF2, BCL2L1 and BCL2A1.
The complex of CASP2 + PIDD1 activates BID/123819053 [BID].
CTSB group (CTSB, CTSC, CTSD, CTSF, CTSH, CTSK, CTSV, CTSO, CTSS, CTSW, CTSZ, 123819465 [CTSL]) inhibits BCL2L1, BCL2 and BIRC2 group.
CTSB group activates BID/123819053 [BID].
BIRC2 group inhibits CASP9, CASP3 and CASP7.
CASP9 inhibits PARP1 group.
CASP9 activates CASP6, CASP3 and CASP7.
MCL1 inhibits BCL2L11.
BCL2L11 inhibits BCL2L1 and BCL2.
BCL2L11 activates BAX.
DIABLO inhibits BIRC2 group.
123817423 [SEPT4] inhibits BIRC2 group.
HTRA2 inhibits BIRC2 group.
ATM activates TP53 by phosphorylation.
TP53 induces expression of BAK1, BAX, PIDD1, BID/123819053 [BID], APAF1, FAS, 123828317 [TNFRSF10A_B], BBC3 and PMAIP1.
PMAIP1 inhibits BCL2 and BCL2L1.
BBC3 inhibits BCL2 and BCL2L1.
123811546 [CYC] group (123811546 [CYC], 123811721 [CYC], 123826264 [CYC], 123826376 [CYC]) activates CASP9.
123811546 [CYC] group binds APAF1.
APAF1 activates CASP9.
NGF activates NTRK1.
NTRK1 indirectly activates PIK3CA group (PIK3CA, PIK3CB, PIK3CD, PIK3R1, PIK3R2, 123832298 [PIK3R1_2_3]) and HRAS/KRAS/NRAS.
HRAS/KRAS/NRAS activates RAF1.
RAF1 activates MAP2K1/MAP2K2 by phosphorylation.
MAP2K1/MAP2K2 activates MAPK1/MAPK3 by phosphorylation.
MAPK1/MAPK3 indirectly induces expression of BCL2.
PIK3CA group activates Phosphatidylinositol-3,4,5-trisphosphate.
Phosphatidylinositol-3,4,5-trisphosphate activates PDPK1.
PDPK1 activates AKT1/AKT2/AKT3 by phosphorylation.
AKT1/AKT2/AKT3 inhibits BAD by phosphorylation.
AKT1/AKT2/AKT3 activates CHUK/IKBKB/IKBKG by phosphorylation.
IL3RA/CSF2RB activates HRAS/KRAS/NRAS.
IL3RA/CSF2RB indirectly activates PIK3CA group.

## Genes
MCL1 (123804387): induced myeloid leukemia cell differentiation protein Mcl-1 isoform X1 [K02539]
CTSS (123804406): cathepsin S [K01368; EC 3.4.22.27]
CTSK (123804409): cathepsin K [K01371; EC 3.4.22.38]
NRAS (123804414): GTPase NRas [K07828]
PARP1 (123804554): poly [ADP-ribose] polymerase 1 [K24070; EC 2.4.2.30]
NGF (123804625): beta-nerve growth factor [K02582]
LMNA (123804648): lamin [K12641]
NTRK1 (123804735): high affinity nerve growth factor receptor [K03176; EC 2.7.10.1]
BIRC2 (123805465): baculoviral IAP repeat-containing protein 2 [K16060]
BIRC3 (123805489): baculoviral IAP repeat-containing protein 3 [K16060]
CTSC (123805588): dipeptidyl peptidase 1 isoform X1 [K01275; EC 3.4.14.1]
TRADD (123806080): tumor necrosis factor receptor type 1-associated DEATH domain protein [K03171]
NOL3 (123806103): nucleolar protein 3 [K28177]
123806560: tubulin alpha-3 chain [K07374]
MAPK1 (123806569): mitogen-activated protein kinase 1 [K04371; EC 2.7.11.24]
PTPN13 (123806781): tyrosine-protein phosphatase non-receptor type 13 isoform X1 [K02374]
NFKB1 (123806785): nuclear factor NF-kappa-B p105 subunit isoform X1 [K02580]
CASP6 (123806817): caspase-6 isoform X1 [K04396; EC 3.4.22.59]
MAPK10 (123806902): mitogen-activated protein kinase 10 isoform X1 [K04440; EC 2.7.11.24]
PDPK1 (123807097): 3-phosphoinositide-dependent protein kinase 1 [K06276; EC 2.7.11.1]
MAPK9 (123807193): mitogen-activated protein kinase 9 isoform X1 [K04440; EC 2.7.11.24]
HRAS (123807317): GTPase HRas isoform X1 [K02833]
PIDD1 (123807330): p53-induced death domain-containing protein 1 isoform X1 [K10130]
CTSD (123807349): cathepsin D [K01379; EC 3.4.23.5]
CASP3 (123807416): caspase-3 [K02187; EC 3.4.22.56]
ACTB (123807437): actin, cytoplasmic 1 [K05692]
IKBKB (123807522): inhibitor of nuclear factor kappa-B kinase subunit beta isoform X1 [K07209; EC 2.7.11.10]
MAP2K1 (123808110): dual specificity mitogen-activated protein kinase kinase 1 isoform X1 [K04368; EC 2.7.12.2]
EIF2S1 (123808178): eukaryotic translation initiation factor 2 subunit 1 [K03237]
FOS (123808226): proto-oncogene c-Fos [K04379]
PARP2 (123808343): poly [ADP-ribose] polymerase 2 [K10798, K28005; EC 2.4.2.-, 2.4.2.30]
AKT1 (123808608): RAC-alpha serine/threonine-protein kinase [K04456; EC 2.7.11.1]
TP53 (123809443): cellular tumor antigen p53 [K04451]
BCL2A1 (123809673): bcl-2-related protein A1 [K02162]
CTSH (123809802): pro-cathepsin H [K01366; EC 3.4.22.16]
TNF (123810433): tumor necrosis factor isoform X1 [K03156]
TNFRSF1A (123810612): tumor necrosis factor receptor superfamily member 1A isoform X1 [K03158]
APAF1 (123810711): apoptotic protease-activating factor 1 isoform X1 [K02084]
HTRA2 (123811483): serine protease HTRA2, mitochondrial isoform X1 [K08669; EC 3.4.21.108]
123811546: cytochrome c [K08738]
123811721: cytochrome c [K08738]
BCL2L11 (123812072): bcl-2-like protein 11 isoform X1 [K16341]
ITPR2 (123812354): inositol 1,4,5-trisphosphate receptor type 2 [K04959]
KRAS (123812406): GTPase KRas isoform X1 [K07827]
DDIT3 (123812775): DNA damage-inducible transcript 3 protein [K04452]
123812863: tubulin alpha-1B chain isoform X1 [K07374]
TUBA1C (123812864): tubulin alpha-1C chain [K07374]
MAP2K2 (123813640): dual specificity mitogen-activated protein kinase kinase 2 [K04369; EC 2.7.12.2]
CTSO (123813828): cathepsin O [K01374; EC 3.4.22.42]
GADD45B (123813874): growth arrest and DNA damage-inducible protein GADD45 beta [K04402]
LMNB2 (123814022): lamin-B2 [K07611]
CTSB (123814149): cathepsin B isoform X1 [K01363; EC 3.4.22.1]
RAF1 (123814364): RAF proto-oncogene serine/threonine-protein kinase isoform X1 [K04366; EC 2.7.11.1]
CTSZ (123814773): cathepsin Z [K08568; EC 3.4.18.1]
BCL2L1 (123814855): bcl-2-like protein 1 isoform X1 [K04570]
GADD45G (123815560): growth arrest and DNA damage-inducible protein GADD45 gamma [K04402]
ITPR3 (123815944): inositol 1,4,5-trisphosphate receptor type 3 isoform X1 [K04960]
ATF4 (123816126): cyclic AMP-dependent transcription factor ATF-4 [K04374]
BAK1 (123816219): bcl-2 homologous antagonist/killer [K14021]
CSF2RB (123816228): cytokine receptor common subunit beta [K04738]
EIF2AK3 (123816301): eukaryotic translation initiation factor 2-alpha kinase 3 [K08860; EC 2.7.11.1]
GADD45A (123816474): growth arrest and DNA damage-inducible protein GADD45 alpha [K04402]
DAXX (123816481): death domain-associated protein 6 [K02308]
BIRC5 (123816756): baculoviral IAP repeat-containing protein 5 [K08731]
ACTG1 (123816905): actin, cytoplasmic 2 [K05692]
ERN1 (123816997): serine/threonine-protein kinase/endoribonuclease IRE1 [K08852; EC 2.7.11.1, 3.1.26.-]
MAP3K14 (123817083): mitogen-activated protein kinase kinase kinase 14 [K04466; EC 2.7.11.25]
123817423: septin-4 isoform X1 [K16943]
ATM (123818096): serine-protein kinase ATM isoform X1 [K04728; EC 2.7.11.1]
LMNB1 (123818154): lamin-B1 isoform X1 [K07611]
FASLG (123818449): tumor necrosis factor ligand superfamily member 6 [K04389]
123818526: caspase 12 [K04741; EC 3.4.22.-]
TUBA8 (123818736): tubulin alpha-8 chain isoform X1 [K07374]
BID (123818775): BH3-interacting domain death agonist isoform X1 [K04726]
123819053: BH3 interacting domain death agonist [K04726]
123819465: cathepsin L [K01365; EC 3.4.22.15]
CTSV (123819480): cathepsin L2 [K01365; EC 3.4.22.15]
DAB2IP (123819672): disabled homolog 2-interacting protein [K19901]
TRAF1 (123819750): TNF receptor-associated factor 1 [K03172]
HRK (123820403): activator of apoptosis harakiri [K02512]
123820443: granzyme B [K01353; EC 3.4.21.79]
123820457: granzyme B [K01353; EC 3.4.21.79]
RIPK1 (123820769): receptor-interacting serine/threonine-protein kinase 1 isoform X1 [K02861; EC 2.7.11.1]
MAPK8 (123820887): mitogen-activated protein kinase 8 isoform X1 [K04440; EC 2.7.11.24]
PRF1 (123820944): perforin-1 [K07818]
MAP3K5 (123821582): mitogen-activated protein kinase kinase kinase 5 [K04426; EC 2.7.11.25]
DIABLO (123821729): diablo homolog, mitochondrial [K10522]
PARP4 (123822662): protein mono-ADP-ribosyltransferase PARP4 [K10798; EC 2.4.2.-]
TUBA3C (123822762): LOW QUALITY PROTEIN: tubulin alpha-3C chain [K07374]
BBC3 (123823020): bcl-2-binding component 3 [K10132]
IKBKG (123823081): NF-kappa-B essential modulator isoform X1 [K07210]
SPTAN1 (123823443): spectrin alpha chain, non-erythrocytic 1 isoform X1 [K06114]
ENDOG (123823557): endonuclease G, mitochondrial [K01173]
TRAF2 (123823598): TNF receptor-associated factor 2 isoform X1 [K03173; EC 2.3.2.27]
AKT2 (123823743): RAC-beta serine/threonine-protein kinase [K04456; EC 2.7.11.1]
CFLAR (123824432): CASP8 and FADD-like apoptosis regulator isoform X1 [K04724]
CASP10 (123824433): caspase-10 [K04400; EC 3.4.22.63]
CASP8 (123824482): caspase-8 isoform X1 [K04398; EC 3.4.22.61]
PIK3R1 (123824527): phosphatidylinositol 3-kinase regulatory subunit alpha isoform X1 [K02649]
NFKBIA (123825207): NF-kappa-B inhibitor alpha [K04734]
MAPK3 (123825523): mitogen-activated protein kinase 3 [K04371; EC 2.7.11.24]
BCL2 (123826047): apoptosis regulator Bcl-2 [K02161]
PMAIP1 (123826163): phorbol-12-myristate-13-acetate-induced protein 1 [K10131]
123826264: cytochrome c [K08738]
123826376: cytochrome c [K08738]
PIK3CA (123826750): phosphatidylinositol 4,5-bisphosphate 3-kinase catalytic subunit alpha isoform [K00922; EC 2.7.1.153]
123826954: baculoviral IAP repeat-containing protein 5-like [K08731]
TNFSF10 (123827114): tumor necrosis factor ligand superfamily member 10 [K04721]
XIAP (123827723): E3 ubiquitin-protein ligase XIAP [K04725; EC 2.3.2.27]
AIFM1 (123827786): apoptosis-inducing factor 1, mitochondrial isoform X1 [K04727; EC 1.-.-.-]
123828105: tubulin alpha-4A chain [K07374]
PIK3R2 (123828291): phosphatidylinositol 3-kinase regulatory subunit beta [K02649]
123828317: tumor necrosis factor receptor superfamily member 10A-like isoform X1 [K04722]
CHUK (123828668): inhibitor of nuclear factor kappa-B kinase subunit alpha isoform X1 [K04467; EC 2.7.11.10]
CASP7 (123828762): caspase-7 isoform X1 [K04397; EC 3.4.22.60]
FAS (123829139): tumor necrosis factor receptor superfamily member 6 [K04390]
BAD (123829336): bcl2-associated agonist of cell death [K02158]
FADD (123829338): FAS-associated death domain protein [K02373]
CAPN1 (123829347): calpain-1 catalytic subunit [K01367; EC 3.4.22.52]
CTSF (123829456): cathepsin F [K01373; EC 3.4.22.41]
RELA (123829518): transcription factor p65 [K04735]
CTSW (123829587): cathepsin W [K08569; EC 3.4.22.-]
IL3RA (123830027): interleukin-3 receptor subunit alpha isoform X1 [K04737]
BAX (123830279): apoptosis regulator BAX [K02159]
123830457: protein mono-ADP-ribosyltransferase PARP3-like isoform X1 [K10798; EC 2.4.2.-]
123830458: protein mono-ADP-ribosyltransferase PARP3-like [K10798; EC 2.4.2.-]
ITPR1 (123830469): inositol 1,4,5-trisphosphate receptor type 1 isoform X1 [K04958]
PIK3CB (123830565): phosphatidylinositol 4,5-bisphosphate 3-kinase catalytic subunit beta isoform isoform X1 [K00922; EC 2.7.1.153]
CASP2 (123831001): caspase-2 isoform X1 [K02186; EC 3.4.22.55]
TUBAL3 (123831161): tubulin alpha chain-like 3 isoform X1 [K07374]
JUN (123831409): transcription factor AP-1 [K04448]
DFFB (123831687): DNA fragmentation factor subunit beta [K02311; EC 3.-.-.-]
PIK3CD (123831922): phosphatidylinositol 4,5-bisphosphate 3-kinase catalytic subunit delta isoform isoform X1 [K00922; EC 2.7.1.153]
DFFA (123832238): DNA fragmentation factor subunit alpha [K02310]
CASP9 (123832288): caspase-9 isoform X1 [K04399; EC 3.4.22.62]
AKT3 (123832297): RAC-gamma serine/threonine-protein kinase [K04456; EC 2.7.11.1]
123832298: phosphatidylinositol 3-kinase regulatory subunit gamma isoform X1 [K02649]
CAPN2 (123832759): calpain-2 catalytic subunit [K03853; EC 3.4.22.53]

## Compounds on the reference map, across all species
Hydrogen peroxide; Calcium cation; Sphingosine; Phosphatidylinositol-3,4,5-trisphosphate

## Related pathways
MAPK signaling pathway; Calcium signaling pathway; NF-kappa B signaling pathway; p53 signaling pathway; Protein processing in endoplasmic reticulum; PI3K-Akt signaling pathway; Natural killer cell mediated cytotoxicity; TNF signaling pathway
